Organism: Cyanidioschyzon merolae
Source: MapMan bin assignment (Mercator4 X4, Ensembl Plants 39)

Monogalactosyldiacylglycerol synthase (1):
- CYME_CMI271C (MGDG synthase)

UDP-sulfoquinovose synthase (1):
- CYME_CMR012C (UDP-sulfoquinovose synthase, chloroplast precursor)

UDP-sulfoquinovose:DAG sulfoquinovosyltransferase (1):
- CYME_CMR015C (sulfoquinovosyldiacylglycerol biosynthesis protein)

MapMan bin: Lipid metabolism > galactolipid and sulfolipid synthesis
Identifier: 5.3
Parent bin: Lipid metabolism
Child terms with annotated genes: Lipid metabolism > galactolipid and sulfolipid synthesis > monogalactosyldiacylglycerol synthase (1); Lipid metabolism > galactolipid and sulfolipid synthesis > UDP-sulfoquinovose synthase (1); Lipid metabolism > galactolipid and sulfolipid synthesis > UDP-sulfoquinovose:DAG sulfoquinovosyltransferase (1)
